# Arginine biosynthesis - Acinetobacter larvae
KEGG pathway ala00220
Organism: Acinetobacter larvae (Prokaryotes > Bacteria > other Gammaproteobacteria > Acinetobacter)
Genes are placed on KEGG's reference pathway by orthology. The organism may not use every step.
Class: Metabolism > Amino acid metabolism

Ornithine biosynthesis, glutamate => ornithine (module M00028, complete in this genome)
(1) L-Glutamate => N-Acetyl-L-glutamate. Acetyl-CoA + L-Glutamate <=> CoA + N-Acetyl-L-glutamate (R00259, EC 2.3.1.1). Catalysed by glutamate N-acetyltransferase / amino-acid N-acetyltransferase: BFG52_13475; amino-acid N-acetyltransferase: BFG52_00435.
(2) N-Acetyl-L-glutamate => N-Acetyl-L-glutamate 5-phosphate. ATP + N-Acetyl-L-glutamate <=> ADP + N-Acetyl-L-glutamate 5-phosphate (R02649, EC 2.7.2.8). Catalysed by acetylglutamate kinase: BFG52_12510.
(3) N-Acetyl-L-glutamate 5-phosphate => N-Acetyl-L-glutamate 5-semialdehyde. N-Acetyl-L-glutamate 5-semialdehyde + Orthophosphate + NADP+ <=> N-Acetyl-L-glutamate 5-phosphate + NADPH + H+ (R03443, EC 1.2.1.38). Catalysed by N-acetyl-gamma-glutamyl-phosphate reductase: BFG52_10090.
(4) N-Acetyl-L-glutamate 5-semialdehyde => N-Acetylornithine. N-Acetylornithine + 2-Oxoglutarate <=> N-Acetyl-L-glutamate 5-semialdehyde + L-Glutamate (R02283, EC 2.6.1.11). Catalysed by acetylornithine/N-succinyldiaminopimelate aminotransferase: BFG52_11850, BFG52_16295.
(5) N-Acetylornithine <=> L-Ornithine. N-Acetylornithine + L-Glutamate <=> L-Ornithine + N-Acetyl-L-glutamate (R02282, EC 2.3.1.35). Catalysed by glutamate N-acetyltransferase / amino-acid N-acetyltransferase: BFG52_13475.

Arginine biosynthesis, ornithine => arginine (module M00844, complete in this genome)
(1) Carbamoyl phosphate + L-Ornithine => L-Citrulline. Carbamoyl phosphate + L-Ornithine <=> Orthophosphate + L-Citrulline (R01398, EC 2.1.3.3). Catalysed by ornithine carbamoyltransferase: BFG52_10065.
(2) L-Citrulline + L-Aspartate => N-(L-Arginino)succinate. ATP + L-Citrulline + L-Aspartate <=> AMP + Diphosphate + N-(L-Arginino)succinate (R01954, EC 6.3.4.5). Catalysed by argininosuccinate synthase: BFG52_12280.
(3) N-(L-Arginino)succinate => L-Arginine + Fumarate. N-(L-Arginino)succinate <=> Fumarate + L-Arginine (R01086, EC 4.3.2.1). Catalysed by argininosuccinate lyase: BFG52_15165.

Ornithine-ammonia cycle (module M00978, partly present)
(1) Ammonia => L-Glutamine. ATP + L-Glutamate + Ammonia <=> ADP + Orthophosphate + L-Glutamine (R00253, EC 6.3.1.2). Catalysed by glutamine synthetase: BFG52_09130.
(2) L-Glutamine => Carbamoyl phosphate. 2 ATP + L-Glutamine + HCO3- + H2O <=> 2 ADP + Orthophosphate + L-Glutamate + Carbamoyl phosphate (R00575, EC 6.3.5.5). Catalysed by carbamoyl-phosphate synthase large subunit: BFG52_04715; carbamoyl-phosphate synthase small subunit: BFG52_04720.
(3) Carbamoyl phosphate => L-Citrulline. Reaction R01398 (BFG52_10065), as in step 1 of module M00844.
(4) L-Citrulline => N-(L-Arginino)succinate. Reaction R01954 (BFG52_12280), as in step 2 of module M00844.
(5) N-(L-Arginino)succinate => L-Arginine. Reaction R01086 (BFG52_15165), as in step 3 of module M00844.
(6) L-Arginine => CO2 + Ammonia. Reaction R13308. No gene is listed for this step.

Further reactions
- L-Glutamate <=> Ammonia. L-Glutamate + NAD+ + H2O <=> 2-Oxoglutarate + Ammonia + NADH + H+ (R00243, EC 1.4.1.3). Catalysed by glutamate dehydrogenase (NAD(P)+): BFG52_11655.
- L-Glutamate <=> Ammonia. L-Glutamate + NADP+ + H2O <=> 2-Oxoglutarate + Ammonia + NADPH + H+ (R00248, EC 1.4.1.3, 1.4.1.4). Catalysed by glutamate dehydrogenase (NAD(P)+): BFG52_11655; glutamate dehydrogenase (NADP+): BFG52_05205.
- L-Glutamine => Ammonia. L-Glutamine + H2O <=> L-Glutamate + Ammonia (R00256, EC 3.5.1.38, 6.3.5.5). Catalysed by carbamoyl-phosphate synthase large subunit: BFG52_04715; carbamoyl-phosphate synthase small subunit: BFG52_04720; glutamin-(asparagin-)ase: BFG52_08885.
- Urea <=> Urea-1-carboxylate. ATP + Urea + HCO3- <=> ADP + Orthophosphate + Urea-1-carboxylate (R00774, EC 6.3.4.6). Catalysed by urea/guanidine carboxylase: BFG52_07140.
- Urea-1-carboxylate => CO2. Urea-1-carboxylate + H2O <=> 2 CO2 + 2 Ammonia (R00005, EC 3.5.1.54). Catalysed by allophanate hydrolase: BFG52_07135.
- 2-Oxoglutarate => L-Glutamate. L-Alanine + 2-Oxoglutarate <=> Pyruvate + L-Glutamate (R00258, EC 2.6.1.2). Catalysed by alanine-synthesizing transaminase: BFG52_08880.
- 2-Oxoglutarate => L-Glutamate. L-Aspartate + 2-Oxoglutarate <=> Oxaloacetate + L-Glutamate (R00355, EC 2.6.1.1). Catalysed by aspartate aminotransferase: BFG52_09940.

Modules complete in this genome
- Ornithine biosynthesis, glutamate => ornithine (M00028)
- Arginine biosynthesis, ornithine => arginine (M00844)
